(R)-pantothenate biosynthesis in Kutzneria buriramensis

Class: Cofactor biosynthesis. Proteins placed by automatic annotation (unreviewed entries).

Sub-pathway: (R)-pantoate from 3-methyl-2-oxobutanoate
Step 1 of 2: 3-methyl-2-oxobutanoate hydroxymethyltransferase (EC 2.1.2.11). Genes: panB (BCF44_111386, A0A3E0HCV2)
  (6R)-5,10-methylene-5,6,7,8-tetrahydrofolate + 3-methyl-2-oxobutanoate + H2O = 2-dehydropantoate + (6S)-5,6,7,8-tetrahydrofolate [RHEA:11824]
Step 2 of 2: 2-dehydropantoate 2-reductase (EC 1.1.1.169). Genes: BCF44_10268 (A0A3E0I5D3)
  (R)-pantoate + NADP(+) = 2-dehydropantoate + NADPH + H(+) [RHEA:16233]

Sub-pathway: beta-alanine from L-aspartate
Step 1 of 1: aspartate 1-decarboxylase (EC 4.1.1.11). Genes: panD (BCF44_12711, A0A3E0GV42), panD (BCF44_104510, A0A3E0HUW0)
  L-aspartate + H(+) = beta-alanine + CO2 [RHEA:19497]

Sub-pathway: (R)-pantothenate from (R)-pantoate and beta-alanine
Step 1 of 1: pantoate--beta-alanine ligase (AMP-forming) (EC 6.3.2.1). Genes: panC (BCF44_104509, A0A3E0HUM5)
  (R)-pantoate + beta-alanine + ATP = (R)-pantothenate + AMP + diphosphate + H(+) [RHEA:10912]
